Thiamine metabolism - Christiangramia salexigens
KEGG pathway grl00730
Organism: Christiangramia salexigens (Prokaryotes > Bacteria > Bacteroidota > Christiangramia)
Genes are placed on KEGG's reference pathway by orthology. The organism may not use every step.
Class: Metabolism > Metabolism of cofactors and vitamins

[Reactions]
- Thiamin monophosphate => Thiamin diphosphate. ATP + Thiamin monophosphate <=> ADP + Thiamin diphosphate (R00617, EC 2.7.4.16). Catalysed by thiamine-monophosphate kinase: LPB144_11165.
- Thiamin monophosphate => Thiamine. Thiamin monophosphate + H2O <=> Thiamine + Orthophosphate (R02135, EC 3.1.3.100). Catalysed by ribosome biogenesis GTPase / thiamine phosphate phosphatase: LPB144_07525.
- Thiamin diphosphate => Thiamin monophosphate. Thiamin diphosphate + H2O <=> Thiamin monophosphate + Orthophosphate (R00615, EC 3.6.1.-). Catalysed by ribosome biogenesis GTPase / thiamine phosphate phosphatase: LPB144_07525.
- Thiamin diphosphate => Thiamin triphosphate. Thiamin diphosphate + ADP <=> Thiamin triphosphate + AMP (R11319, EC 2.7.4.3). Catalysed by adenylate kinase: LPB144_12305.
- D-Glyceraldehyde 3-phosphate + Pyruvate => 1-Deoxy-D-xylulose 5-phosphate. Pyruvate + D-Glyceraldehyde 3-phosphate <=> 1-Deoxy-D-xylulose 5-phosphate + CO2 (R05636, EC 2.2.1.7). Catalysed by 1-deoxy-D-xylulose-5-phosphate synthase: LPB144_09695.
- [Enzyme]-cysteine + L-Cysteine => [Enzyme]-S-sulfanylcysteine. [Enzyme]-cysteine + L-Cysteine <=> [Enzyme]-S-sulfanylcysteine + L-Alanine (R07460, EC 2.8.1.7). Catalysed by cysteine desulfurase: LPB144_02655.
